Organism: Mus musculus (translated from human by orthology)

Regulation collected from pathway and interaction resources:
- Binding partners, no direction known: Atxn1 [HPRD, IntAct, SPIKE; PMID 16713569, 32814053]

Target: St6galnac6
Identifier: A0A0A6YW64